Cyanoamino acid metabolism - Mycetocola spongiae
KEGG pathway mspo00460
Organism: Mycetocola spongiae (Prokaryotes > Bacteria > Actinomycetota > Mycetocola)
Projected from a reference pathway through KEGG orthologs, so not all of it need apply to this organism.
Class: Metabolism > Metabolism of other amino acids

Reactions
* Dhurrin => (S)-4-Hydroxymandelonitrile. Dhurrin + H2O <=> (S)-4-Hydroxymandelonitrile + beta-D-Glucose (R10035, EC 3.2.1.21). Catalysed by beta-glucosidase: KXZ72_12725, KXZ72_12895; beta-glucosidase: KXZ72_01775.
* Glycine <=> L-Serine. 5,10-Methylenetetrahydrofolate + Glycine + H2O <=> Tetrahydrofolate + L-Serine (R00945, EC 2.1.2.1). Catalysed by glycine hydroxymethyltransferase: KXZ72_12315.
* Prunasin => Mandelonitrile. Prunasin + H2O <=> Mandelonitrile + D-Glucose (R02558, EC 3.2.1.21). Catalysed by beta-glucosidase: KXZ72_12725, KXZ72_12895; beta-glucosidase: KXZ72_01775.
* Amygdalin => Prunasin. Prunasin + D-Glucose <=> Amygdalin + H2O (R02985, EC 3.2.1.21). Catalysed by beta-glucosidase: KXZ72_12725, KXZ72_12895; beta-glucosidase: KXZ72_01775.
* Lotaustralin => (2R)-2-Hydroxy-2-methylbutanenitrile. Lotaustralin + H2O <=> (2R)-2-Hydroxy-2-methylbutanenitrile + beta-D-Glucose (R10039, EC 3.2.1.21). Catalysed by beta-glucosidase: KXZ72_12725, KXZ72_12895; beta-glucosidase: KXZ72_01775.
* Linamarin => Acetone cyanohydrin. Linamarin + H2O <=> Acetone cyanohydrin + beta-D-Glucose (R10040, EC 3.2.1.21). Catalysed by beta-glucosidase: KXZ72_12725, KXZ72_12895; beta-glucosidase: KXZ72_01775.
